A KEGG organism pathway
Organism: Candida albicans (Eukaryotes > Fungi > Ascomycetes > Pichiomycetes)
Derived from the reference map by orthology, which does not show that the pathway is active here.

Reaction sequence 1 (genes listed for only part of it)
1. GTP => Formamidopyrimidine nucleoside triphosphate. GTP + H2O <=> Formamidopyrimidine nucleoside triphosphate (R00428, EC 3.5.4.16). Catalysed by GTP cyclohydrolase IA: CaO19.3957 (CAALFM_C504720CA).
2. Formamidopyrimidine nucleoside triphosphate => 2,5-Diaminopyrimidine nucleoside triphosphate. Formamidopyrimidine nucleoside triphosphate + H2O <=> 2,5-Diaminopyrimidine nucleoside triphosphate + Formate (R05046, EC 3.5.4.16). Catalysed by GTP cyclohydrolase IA: CaO19.3957.
3. 2,5-Diaminopyrimidine nucleoside triphosphate <=> 2,5-Diamino-6-(5'-triphosphoryl-3',4'-trihydroxy-2'-oxopentyl)-amino-4-oxopyrimidine (R05048, EC 3.5.4.16). Catalysed by GTP cyclohydrolase IA: CaO19.3957.
4. 2,5-Diamino-6-(5'-triphosphoryl-3',4'-trihydroxy-2'-oxopentyl)-amino-4-oxopyrimidine => 7,8-Dihydroneopterin 3'-triphosphate. 7,8-Dihydroneopterin 3'-triphosphate + H2O <=> 2,5-Diamino-6-(5'-triphosphoryl-3',4'-trihydroxy-2'-oxopentyl)-amino-4-oxopyrimidine (R04639, EC 3.5.4.16). Catalysed by GTP cyclohydrolase IA: CaO19.3957.
5. 7,8-Dihydroneopterin 3'-triphosphate => Dihydroneopterin phosphate. Reaction R04638. No gene is listed for this step.
6. Dihydroneopterin phosphate => 7,8-Dihydroneopterin. Reaction R04621. No gene is listed for this step.
- Alternative to steps 5-6: 7,8-Dihydroneopterin 3'-triphosphate => 7,8-Dihydroneopterin. 7,8-Dihydroneopterin 3'-triphosphate + 3 H2O <=> 7,8-Dihydroneopterin + 3 Orthophosphate (R04620, EC 3.1.3.1). Catalysed by alkaline phosphatase: CaO19.4736 (CAALFM_C108780WA), PHO8 (CAALFM_C110430WA).
7. 7,8-Dihydroneopterin => 6-(Hydroxymethyl)-7,8-dihydropterin. 7,8-Dihydroneopterin <=> Glycolaldehyde + 6-(Hydroxymethyl)-7,8-dihydropterin (R03504, EC 4.1.2.25). Catalysed by dihydroneopterin aldolase / 2-amino-4-hydroxy-6-hydroxymethyldihydropteridine diphosphokinase / dihydropteroate synthase: FOL1 (CAALFM_C500770CA).
8. 6-(Hydroxymethyl)-7,8-dihydropterin => 6-Hydroxymethyl-7,8-dihydropterin diphosphate. ATP + 6-(Hydroxymethyl)-7,8-dihydropterin <=> AMP + 6-Hydroxymethyl-7,8-dihydropterin diphosphate (R03503, EC 2.7.6.3). Catalysed by dihydroneopterin aldolase / 2-amino-4-hydroxy-6-hydroxymethyldihydropteridine diphosphokinase / dihydropteroate synthase: FOL1.
9. From the product of step 7: 6-(Hydroxymethyl)-7,8-dihydropterin => Dihydropteroate. 6-(Hydroxymethyl)-7,8-dihydropterin + 4-Aminobenzoate <=> Dihydropteroate + H2O (R03066, EC 2.5.1.15). Catalysed by dihydroneopterin aldolase / 2-amino-4-hydroxy-6-hydroxymethyldihydropteridine diphosphokinase / dihydropteroate synthase: FOL1.
10. From the product of step 8: 6-Hydroxymethyl-7,8-dihydropterin diphosphate => Dihydropteroate. 6-Hydroxymethyl-7,8-dihydropterin diphosphate + 4-Aminobenzoate <=> Diphosphate + Dihydropteroate (R03067, EC 2.5.1.15). Catalysed by dihydroneopterin aldolase / 2-amino-4-hydroxy-6-hydroxymethyldihydropteridine diphosphokinase / dihydropteroate synthase: FOL1.
11. Dihydropteroate => Dihydrofolate. ATP + Dihydropteroate + L-Glutamate <=> ADP + Orthophosphate + Dihydrofolate (R02237, EC 6.3.2.12, 6.3.2.17). Catalysed by folylpolyglutamate synthase: CaO19.4516 (CAALFM_C204380CA); dihydrofolate synthase: CaO19.6908 (CAALFM_C701280CA).
12. Dihydrofolate <=> Tetrahydrofolate. Tetrahydrofolate + NAD+ <=> Dihydrofolate + NADH + H+ (R00936, EC 1.5.1.3). Catalysed by dihydrofolate reductase: DFR1 (CAALFM_C703130CA). Alternatively: Tetrahydrofolate + NADP+ <=> Dihydrofolate + NADPH + H+ (R00939, EC 1.5.1.3). Catalysed by dihydrofolate reductase: DFR1.

Further reactions
- GTP => 2,5-Diamino-6-(5-phospho-D-ribosylamino)pyrimidin-4(3H)-one. GTP + 4 H2O <=> Formate + 2,5-Diamino-6-(5-phospho-D-ribosylamino)pyrimidin-4(3H)-one + 2 Orthophosphate (R00425, EC 3.5.4.25). Catalysed by GTP cyclohydrolase II: RIB1 (CAALFM_CR02990CA).
- Dihydrofolate <=> Folate. Dihydrofolate + NAD+ <=> Folate + NADH + H+ (R02235, EC 1.5.1.3). Catalysed by dihydrofolate reductase: DFR1.
- Folate => Tetrahydrofolate. Tetrahydrofolate + 2 NAD+ <=> Folate + 2 NADH + 2 H+ (R00937, EC 1.5.1.3). Catalysed by dihydrofolate reductase: DFR1.
- Tetrahydrofolate <=> THF-L-glutamate. ATP + Tetrahydrofolate + L-Glutamate <=> ADP + Orthophosphate + THF-L-glutamate (R00942, EC 6.3.2.17). Catalysed by folylpolyglutamate synthase: CaO19.4516.
- Folate => Tetrahydrofolate. Tetrahydrofolate + 2 NADP+ <=> Folate + 2 NADPH + 2 H+ (R00940, EC 1.5.1.3). Catalysed by dihydrofolate reductase: DFR1.
- Dihydrofolate <=> Folate. Dihydrofolate + NADP+ <=> Folate + NADPH + H+ (R02236, EC 1.5.1.3). Catalysed by dihydrofolate reductase: DFR1.
- 4a-Hydroxytetrahydrobiopterin => Dihydrobiopterin. 4a-Hydroxytetrahydrobiopterin <=> Dihydrobiopterin + H2O (R04734, EC 4.2.1.96). Catalysed by 4a-hydroxytetrahydrobiopterin dehydratase: PHHB (CAALFM_C200480CA).
- 7,8-Dihydrobiopterin => Tetrahydrobiopterin. Tetrahydrobiopterin + NADP+ <=> 7,8-Dihydrobiopterin + NADPH + H+ (R11765, EC 1.5.1.3). Catalysed by dihydrofolate reductase: DFR1.
- Chorismate => 4-Amino-4-deoxychorismate. Chorismate + L-Glutamine <=> 4-Amino-4-deoxychorismate + L-Glutamate (R01716, EC 2.6.1.85). Catalysed by para-aminobenzoate synthetase: ABZ1 (CAALFM_C405290WA).
- 4-Amino-4-deoxychorismate => 4-Aminobenzoate. 4-Amino-4-deoxychorismate <=> 4-Aminobenzoate + Pyruvate (R05553, EC 4.1.3.38). Catalysed by 4-amino-4-deoxychorismate lyase: CaO19.5837 (CAALFM_C202700CA).
- THF-polyglutamate <=> THF-polyglutamate. ATP + THF-polyglutamate(n) + L-Glutamate <=> ADP + Orthophosphate + THF-polyglutamate(n+1) (R04241, EC 6.3.2.17). Catalysed by folylpolyglutamate synthase: CaO19.4516.

Compounds on the reference map, across all species
GTP; Tetrahydrofolate; 5-Phospho-alpha-D-ribose 1-diphosphate; 4-Hydroxybenzoate; Chorismate; Glycolaldehyde; Dihydrobiopterin; Tetrahydrobiopterin; Dihydrofolate; Folate; 4-Aminobenzoate; Sepiapterin; Dihydropteroate; 5,6,7,8-Tetrahydromethanopterin; 6-(Hydroxymethyl)-7,8-dihydropterin; 2,5-Diamino-6-(5-phospho-D-ribosylamino)pyrimidin-4(3H)-one; Pyrimidodiazepine; 7,8-Dihydrobiopterin; THF-polyglutamate; 6-Pyruvoyltetrahydropterin; 6-Lactoyl-5,6,7,8-tetrahydropterin; 6-Hydroxymethyl-7,8-dihydropterin diphosphate; 7,8-Dihydroneopterin; 7,8-Dihydroneopterin 3'-triphosphate; Formamidopyrimidine nucleoside triphosphate; 2,5-Diaminopyrimidine nucleoside triphosphate; Molybdopterin; Dihydroneopterin phosphate; Neopterin; 7,8-Dihydromethanopterin; 2,5-Diamino-6-(5'-triphosphoryl-3',4'-trihydroxy-2'-oxopentyl)-amino-4-oxopyrimidine; Biopterin; THF-L-glutamate; 4-Amino-4-deoxychorismate; 4a-Hydroxytetrahydrobiopterin; 7-Cyano-7-carbaguanine; 7-Aminomethyl-7-carbaguanine; Molybdoenzyme molybdenum cofactor; Precursor Z; Tetrahydrosarcinapterin; Adenylated molybdopterin; Guanylyl molybdenum cofactor; 6-Carboxy-5,6,7,8-tetrahydropterin; 7-Carboxy-7-carbaguanine; L-threo-Tetrahydrobiopterin; 4-(beta-D-Ribofuranosyl)aniline 5'-phosphate; N-[(7,8-Dihydropterin-6-yl)methyl]-4-(beta-D-ribofuranosyl)aniline 5'-phosphate; 7,8-Dihydroneopterin 2'-phosphate; 7,8-Dihydroneopterin 2',3'-cyclic phosphate; 5,6,7,8-Tetrahydromonapterin; 7,8-Dihydromonapterin; 7,8-Dihydroxanthopterin; 7,8-Dihydromonapterin 3'-triphosphate; 4-(beta-D-Ribofuranosyl)phenol 5'-phosphate; (8S)-3',8-Cyclo-7,8-dihydroguanosine 5'-triphosphate; Cytidylyl molybdenum cofactor; Thio-molybdenum cofactor; 6-(1'-Hydroxy-2'-oxopropyl)-tetrahydropterin

Name of this pathway: Folate biosynthesis - Candida albicans
KEGG pathway cal00790
Class: Metabolism > Metabolism of cofactors and vitamins

Related pathways
- Purine metabolism; Phenylalanine, tyrosine and tryptophan biosynthesis; One carbon pool by folate; Methane metabolism

References
- Nishizuka Y et al. [Cellular Functions and Metabolic Maps] (In Japanese) Tokyo Kagaku Dojin (1997)
- Schwarz G et al. Molybdenum cofactors, enzymes and pathways. Nature 460:839-47 (2009) doi:10.1038/nature08302
- Hanzelmann P and Schindelin H. Binding of 5'-GTP to the C-terminal FeS cluster of the radical S-adenosylmethionine enzyme MoaA provides insights into its mechanism. Proc Natl Acad Sci U S A 103:6829-34 (2006) doi:10.1073/pnas.0510711103
- Daniels JN et al. Crystal structure of a molybdopterin synthase-precursor Z complex: insight into its sulfur transfer mechanism and its role in molybdenum cofactor deficiency. Biochemistry 47:615-26 (2008) doi:10.1021/bi701734g
- Wuebbens MM and Rajagopalan KV. Mechanistic and mutational studies of Escherichia coli molybdopterin synthase clarify the final step of molybdopterin biosynthesis. J Biol Chem 278:14523-32 (2003) doi:10.1074/jbc.M300453200
- Werner ER et al. Tetrahydrobiopterin: biochemistry and pathophysiology. Biochem J 438:397-414 (2011) doi:10.1042/BJ20110293
- Iino T et al. Tetrahydrobiopterin is synthesized from 6-pyruvoyl-tetrahydropterin by the human aldo-keto reductase AKR1 family members. Arch Biochem Biophys 416:180-7 (2003) doi:10.1016/S0003-9861(03)00295-9
- Park YS et al. Human carbonyl and aldose reductases: new catalytic functions in tetrahydrobiopterin biosynthesis. Biochem Biophys Res Commun 175:738-44 (1991) PMID:1902669
